Peptidoglycan biosynthesis in Peptostreptococcus anaerobius 653-L

Class: Cell wall biogenesis. Proteins placed by automatic annotation (unreviewed entries).

Member: D-alanine--D-alanine ligase (EC 6.3.2.4). Genes: ddl (HMPREF0631_0948, D3MTR1)
  2 D-alanine + ATP = D-alanyl-D-alanine + ADP + phosphate + H(+) [RHEA:11224]
Member: UDP-N-acetylmuramate dehydrogenase (EC 1.3.1.98). Genes: murB (HMPREF0631_0472, D3MPK1)
  UDP-N-acetyl-alpha-D-muramate + NADP(+) = UDP-N-acetyl-3-O-(1-carboxyvinyl)-alpha-D-glucosamine + NADPH + H(+) [RHEA:12248]
Member: glutamate racemase (EC 5.1.1.3). Genes: murI (HMPREF0631_1496, D3MQ83)
  L-glutamate = D-glutamate [RHEA:12813]
Member: UDP-N-acetylmuramoyl-L-alanine--D-glutamate ligase (EC 6.3.2.9). Genes: murD (HMPREF0631_1845, D3MRY0)
  UDP-N-acetyl-alpha-D-muramoyl-L-alanine + D-glutamate + ATP = UDP-N-acetyl-alpha-D-muramoyl-L-alanyl-D-glutamate + ADP + phosphate + H(+) [RHEA:16429]
Member: UDP-N-acetylglucosamine 1-carboxyvinyltransferase (EC 2.5.1.7). Genes: murA (HMPREF0631_1219, D3MTB2)
  phosphoenolpyruvate + UDP-N-acetyl-alpha-D-glucosamine = UDP-N-acetyl-3-O-(1-carboxyvinyl)-alpha-D-glucosamine + phosphate [RHEA:18681]
Member: UDP-N-acetylmuramate--L-alanine ligase (EC 6.3.2.8). Genes: murC (HMPREF0631_1507, D3MQ94)
  UDP-N-acetyl-alpha-D-muramate + L-alanine + ATP = UDP-N-acetyl-alpha-D-muramoyl-L-alanine + ADP + phosphate + H(+) [RHEA:23372]
Member: peptidoglycan glycosyltransferase (EC 2.4.99.28). Genes: HMPREF0631_0144 (D3MQS7)
  [GlcNAc-(1->4)-Mur2Ac(oyl-L-Ala-gamma-D-Glu-L-Lys-D-Ala-D-Ala)](n)-di-trans,octa-cis-undecaprenyl diphosphate + beta-D-GlcNAc-(1->4)-Mur2Ac(oyl-L-Ala-gamma-D-Glu-L-Lys-D-Ala-D-Ala)-di-trans,octa-cis-undecaprenyl diphosphate = [GlcNAc-(1->4)-Mur2Ac(oyl-L-Ala-gamma-D-Glu-L-Lys-D-Ala-D-Ala)](n+1)-di-trans,octa-cis-undecaprenyl diphosphate + di-trans,octa-cis-undecaprenyl diphosphate + H(+) [RHEA:23708]
Member: UDP-N-acetylmuramoyl-tripeptide--D-alanyl-D-alanine ligase (EC 6.3.2.10). Genes: murF (HMPREF0631_1848, D3MRY3)
  D-alanyl-D-alanine + UDP-N-acetyl-alpha-D-muramoyl-L-alanyl-gamma-D-glutamyl-meso-2,6-diaminopimelate + ATP = UDP-N-acetyl-alpha-D-muramoyl-L-alanyl-gamma-D-glutamyl-meso-2,6-diaminopimeloyl-D-alanyl-D-alanine + ADP + phosphate + H(+) [RHEA:28374]
Member: phospho-N-acetylmuramoyl-pentapeptide-transferase (EC 2.7.8.13). Genes: mraY (HMPREF0631_1847, D3MRY2)
  UDP-N-acetyl-alpha-D-muramoyl-L-alanyl-gamma-D-glutamyl-meso-2,6-diaminopimeloyl-D-alanyl-D-alanine + di-trans,octa-cis-undecaprenyl phosphate = di-trans,octa-cis-undecaprenyl diphospho-N-acetyl-alpha-D-muramoyl-L-alanyl-D-glutamyl-meso-2,6-diaminopimeloyl-D-alanyl-D-alanine + UMP [RHEA:28386]
Member: undecaprenyldiphospho-muramoylpentapeptide beta-N-acetylglucosaminyltransferase (EC 2.4.1.227). Genes: murG (HMPREF0631_1844, D3MRX9)
  di-trans,octa-cis-undecaprenyl diphospho-N-acetyl-alpha-D-muramoyl-L-alanyl-D-glutamyl-meso-2,6-diaminopimeloyl-D-alanyl-D-alanine + UDP-N-acetyl-alpha-D-glucosamine = di-trans,octa-cis-undecaprenyl diphospho-[N-acetyl-alpha-D-glucosaminyl-(1->4)]-N-acetyl-alpha-D-muramoyl-L-alanyl-D-glutamyl-meso-2,6-diaminopimeloyl-D-alanyl-D-alanine + UDP + H(+) [RHEA:31227]
Other members. Genes: mviN (HMPREF0631_0769, D3MPZ4), murE (HMPREF0631_1855, D3MRZ0), HMPREF0631_0509 (D3MSV9), HMPREF0631_1026 (D3MT06), mviN (HMPREF0631_1213, D3MTA6)
